A KEGG organism pathway
Organism: Pseudomonas frederiksbergensis (Prokaryotes > Bacteria > other Gammaproteobacteria > Pseudomonas)
Projected from a reference pathway through KEGG orthologs, so not all of it need apply to this organism.

## Reaction sequence 1
1) Betaine => N,N-Dimethylglycine. Betaine + NADH + H+ + Oxygen <=> N,N-Dimethylglycine + NAD+ + Formaldehyde + H2O (R13016, EC 1.14.13.251). Catalysed by glycine betaine monooxygenase A: PFAS1_13590; glycine betaine monooxygenase B: PFAS1_13600.
2) N,N-Dimethylglycine => Sarcosine. N,N-Dimethylglycine + 2 Oxidized ferredoxin + H2O <=> Sarcosine + Formaldehyde + 2 Reduced ferredoxin + 2 H+ (R13028, EC 1.5.7.3). Catalysed by N,N-dimethylglycine/sarcosine dehydrogenase: PFAS1_13565; N,N-dimethylglycine/sarcosine dehydrogenase ferredoxin subunit: PFAS1_13570; N,N-dimethylglycine/sarcosine catabolism electron transfer flavoprotein subunit alpha: PFAS1_13575; N,N-dimethylglycine/sarcosine catabolism electron transfer flavoprotein subunit beta: PFAS1_13580.
3) Sarcosine => Glycine. Sarcosine + H2O + Oxygen <=> Glycine + Formaldehyde + Hydrogen peroxide (R00610, EC 1.5.3.1). Catalysed by sarcosine oxidase, subunit alpha: PFAS1_13640; sarcosine oxidase, subunit beta: PFAS1_13630; sarcosine oxidase, subunit delta: PFAS1_13635; sarcosine oxidase, subunit gamma: PFAS1_13645. Alternatively: Sarcosine + Tetrahydrofolate + Oxygen <=> Glycine + 5,10-Methylenetetrahydrofolate + Hydrogen peroxide (R12967, EC 1.5.3.24). Catalysed by sarcosine oxidase, subunit alpha: PFAS1_13640; sarcosine oxidase, subunit beta: PFAS1_13630; sarcosine oxidase, subunit delta: PFAS1_13635; sarcosine oxidase, subunit gamma: PFAS1_13645. Alternatively: Sarcosine + 2 Oxidized ferredoxin + H2O <=> Glycine + Formaldehyde + 2 Reduced ferredoxin + 2 H+ (R13029, EC 1.5.7.3). Catalysed by N,N-dimethylglycine/sarcosine dehydrogenase: PFAS1_13565; N,N-dimethylglycine/sarcosine dehydrogenase ferredoxin subunit: PFAS1_13570; N,N-dimethylglycine/sarcosine catabolism electron transfer flavoprotein subunit alpha: PFAS1_13575; N,N-dimethylglycine/sarcosine catabolism electron transfer flavoprotein subunit beta: PFAS1_13580.
4) Glycine <=> L-Serine. 5,10-Methylenetetrahydrofolate + Glycine + H2O <=> Tetrahydrofolate + L-Serine (R00945, EC 2.1.2.1). Catalysed by glycine hydroxymethyltransferase: glyA (PFAS1_13625), PFAS1_14465, glyA (PFAS1_14495), glyA (PFAS1_15350).
5) L-Serine => Pyruvate. L-Serine <=> Pyruvate + Ammonia (R00220, EC 4.3.1.17, 4.3.1.19). Catalysed by L-serine dehydratase: PFAS1_04885, PFAS1_06500, PFAS1_13490; threonine dehydratase: PFAS1_12750; L-serine/L-threonine ammonia-lyase: PFAS1_00425.

## Reaction sequence 2
1) L-Aspartate => 4-Phospho-L-aspartate. ATP + L-Aspartate <=> ADP + 4-Phospho-L-aspartate (R00480, EC 2.7.2.4). Catalysed by aspartate kinase: PFAS1_04275.
2) 4-Phospho-L-aspartate => L-Aspartate 4-semialdehyde. L-Aspartate 4-semialdehyde + Orthophosphate + NADP+ <=> 4-Phospho-L-aspartate + NADPH + H+ (R02291, EC 1.2.1.11). Catalysed by aspartate-semialdehyde dehydrogenase: PFAS1_21315.
3) L-Aspartate 4-semialdehyde <=> L-Homoserine. L-Homoserine + NAD+ <=> L-Aspartate 4-semialdehyde + NADH + H+ (R01773, EC 1.1.1.3). Catalysed by homoserine dehydrogenase: PFAS1_17025. Alternatively: L-Homoserine + NADP+ <=> L-Aspartate 4-semialdehyde + NADPH + H+ (R01775, EC 1.1.1.3). Catalysed by homoserine dehydrogenase: PFAS1_17025.
4) L-Homoserine => O-Phospho-L-homoserine. ATP + L-Homoserine <=> ADP + O-Phospho-L-homoserine (R01771, EC 2.7.1.39). Catalysed by phosphoserine / homoserine phosphotransferase: PFAS1_20495; homoserine kinase type II: PFAS1_10705.
5) O-Phospho-L-homoserine => L-Threonine. O-Phospho-L-homoserine + H2O <=> L-Threonine + Orthophosphate (R01466, EC 4.2.3.1). Catalysed by threonine synthase: PFAS1_17030.

## Reaction sequence 3
1) 3-Phospho-D-glycerate <=> 3-Phosphonooxypyruvate. 3-Phospho-D-glycerate + NAD+ <=> 3-Phosphonooxypyruvate + NADH + H+ (R01513, EC 1.1.1.95). Catalysed by D-3-phosphoglycerate dehydrogenase / 2-oxoglutarate reductase: PFAS1_12710.
2) 3-Phosphonooxypyruvate <=> O-Phospho-L-serine. O-Phospho-L-serine + 2-Oxoglutarate <=> 3-Phosphonooxypyruvate + L-Glutamate (R04173, EC 2.6.1.52). Catalysed by phosphoserine aminotransferase: PFAS1_14475, PFAS1_19880.
3) O-Phospho-L-serine => L-Serine. O-Phospho-L-serine + H2O <=> L-Serine + Orthophosphate (R00582, EC 3.1.3.3). Catalysed by phosphoserine phosphatase: PFAS1_08630; phosphoserine / homoserine phosphotransferase: PFAS1_20495.

## Reaction sequence 4
1) Choline => Betaine aldehyde. Choline + Acceptor <=> Betaine aldehyde + Reduced acceptor (R01025, EC 1.1.99.1). Catalysed by choline dehydrogenase: PFAS1_13455.
2) Betaine aldehyde => Betaine. Betaine aldehyde + NAD+ + H2O <=> Betaine + NADH + 2 H+ (R02565, EC 1.2.1.8). Catalysed by betaine-aldehyde dehydrogenase: PFAS1_05285, PFAS1_13460. Alternatively: Betaine aldehyde + NADP+ + H2O <=> Betaine + NADPH + 2 H+ (R02566, EC 1.2.1.8). Catalysed by betaine-aldehyde dehydrogenase: PFAS1_05285, PFAS1_13460.

## Reaction sequence 5
1) Glycine + Lipoylprotein <=> [Protein]-S8-aminomethyldihydrolipoyllysine + CO2 (R03425, EC 1.4.4.2). Catalysed by glycine cleavage system P protein (glycine dehydrogenase): PFAS1_04880, PFAS1_12515.
2) [Protein]-S8-aminomethyldihydrolipoyllysine + Tetrahydrofolate <=> Dihydrolipoylprotein + 5,10-Methylenetetrahydrofolate + Ammonia (R04125, EC 2.1.2.10). Catalysed by glycine cleavage system T protein (aminomethyltransferase): gcvT (PFAS1_04890), PFAS1_12505.
3) Dihydrolipoylprotein => Lipoylprotein. Dihydrolipoylprotein + NAD+ <=> Lipoylprotein + NADH + H+ (R03815, EC 1.8.1.4). Catalysed by dihydrolipoyl dehydrogenase: PFAS1_11275, PFAS1_19590, PFAS1_27855.
4) From the substrate of step 2: Glycine + Tetrahydrofolate => Ammonia + 5,10-Methylenetetrahydrofolate. Glycine + Tetrahydrofolate + NAD+ <=> 5,10-Methylenetetrahydrofolate + Ammonia + CO2 + NADH + H+ (R01221, EC 1.4.1.27). Catalysed by glycine cleavage system P protein (glycine dehydrogenase): PFAS1_04880, PFAS1_12515; dihydrolipoyl dehydrogenase: PFAS1_11275, PFAS1_19590, PFAS1_27855; glycine cleavage system T protein (aminomethyltransferase): gcvT, PFAS1_12505; glycine cleavage system H protein: PFAS1_04875, PFAS1_12510.

## Reaction sequence 6
1) L-Serine + L-Homocysteine => L-Cystathionine. L-Serine + L-Homocysteine <=> L-Cystathionine + H2O (R01290, EC 4.2.1.22). Catalysed by cystathionine beta-synthase: PFAS1_19655.
2) L-Cystathionine <=> L-Cysteine. L-Cystathionine + H2O <=> L-Cysteine + Ammonia + 2-Oxobutanoate (R01001, EC 4.4.1.1). Catalysed by cystathionine gamma-lyase: PFAS1_19660.

## Further reactions
- L-Aspartate 4-semialdehyde => L-2,4-Diaminobutanoate. L-Glutamate + L-Aspartate 4-semialdehyde <=> 2-Oxoglutarate + L-2,4-Diaminobutanoate (R06977, EC 2.6.1.76). Catalysed by diaminobutyrate-2-oxoglutarate transaminase: PFAS1_21405.
- L-Threonine <=> Glycine. L-Threonine <=> Glycine + Acetaldehyde (R00751, EC 4.1.2.48). Catalysed by threonine aldolase: PFAS1_04285, PFAS1_13615.
- Aminoacetone => Methylglyoxal. Aminoacetone + H2O + Oxygen <=> Methylglyoxal + Ammonia + Hydrogen peroxide (R02529, EC 1.4.3.4). Catalysed by monoamine oxidase: PFAS1_13255.
- Glycine <=> L-Allothreonine. L-Allothreonine <=> Glycine + Acetaldehyde (R06171, EC 4.1.2.48). Catalysed by threonine aldolase: PFAS1_04285, PFAS1_13615.
- L-Allothreonine => L-2-Amino-3-oxobutanoic acid. L-Allothreonine + NADP+ <=> L-2-Amino-3-oxobutanoic acid + NADPH + H+ (R10851, EC 1.1.1.381). Catalysed by 3-hydroxy acid dehydrogenase / malonic semialdehyde reductase: PFAS1_08355.
- L-Threonine => 2-Oxobutanoate. L-Threonine <=> 2-Oxobutanoate + Ammonia (R00996, EC 4.3.1.19). Catalysed by threonine dehydratase: PFAS1_12750; L-serine/L-threonine ammonia-lyase: PFAS1_00425.
- L-Serine <=> D-Serine (R00589, EC 5.1.1.10). Catalysed by amino-acid racemase: PFAS1_25580.
- L-Serine => L-Cysteine. L-Serine + Hydrogen sulfide <=> L-Cysteine + H2O (R00891, EC 4.2.1.22). Catalysed by cystathionine beta-synthase: PFAS1_19655.
- L-Serine => Phosphatidylserine. CDP-diacylglycerol + L-Serine <=> CMP + Phosphatidylserine (R01800, EC 2.7.8.8). Catalysed by CDP-diacylglycerol---serine O-phosphatidyltransferase: pssA (PFAS1_25775); CDP-diacylglycerol---serine O-phosphatidyltransferase: PFAS1_15865.
- L-Serine => L-Tryptophan. L-Serine + Indoleglycerol phosphate <=> L-Tryptophan + D-Glyceraldehyde 3-phosphate + H2O (R02722, EC 4.2.1.20). Catalysed by tryptophan synthase alpha chain: PFAS1_10480; tryptophan synthase beta chain: PFAS1_10485.
- D-Glycerate <=> Hydroxypyruvate. D-Glycerate + NAD+ <=> Hydroxypyruvate + NADH + H+ (R01388, EC 1.1.1.29, 1.1.1.81). Catalysed by glycerate dehydrogenase: PFAS1_16415; glyoxylate/hydroxypyruvate/2-ketogluconate reductase: PFAS1_06440.
- D-Glycerate <=> Hydroxypyruvate. D-Glycerate + NADP+ <=> Hydroxypyruvate + NADPH + H+ (R01392, EC 1.1.1.79, 1.1.1.81). Catalysed by glyoxylate/hydroxypyruvate/2-ketogluconate reductase: PFAS1_06440.
- D-Glycerate => 2-Phospho-D-glycerate. D-Glycerate + ATP <=> 2-Phospho-D-glycerate + ADP (R08572, EC 2.7.1.165). Catalysed by glycerate 2-kinase: PFAS1_25350; glycerate 2-kinase: PFAS1_19470.
- 2-Phospho-D-glycerate <=> 3-Phospho-D-glycerate (R01518, EC 5.4.2.12). Catalysed by 2,3-bisphosphoglycerate-independent phosphoglycerate mutase: PFAS1_09490.

The pathway described above: Glycine, serine and threonine metabolism - Pseudomonas frederiksbergensis
KEGG pathway pfk00260
Class: Metabolism > Amino acid metabolism

Serine is derived from 3-phospho-D-glycerate, an intermediate of glycolysis, and glycine is derived from serine. Threonine is an essential amino acid, which animals cannot synthesize. In bacteria and plants, threonine is derived from aspartate.

## Modules complete in this genome
- Serine biosynthesis, glycerate-3P => serine (M00020)
- Cysteine biosynthesis, homocysteine + serine => cysteine (M00338)
- Threonine biosynthesis, aspartate => homoserine => threonine (M00018)
- Betaine biosynthesis, choline => betaine (M00555)
- Glycine cleavage system (M00621)
- Betaine degradation, bacteria, betaine => pyruvate (M00975)
